Pathway: Lysosome - Aminobacter aminovorans
KEGG pathway aak04142
Organism: Aminobacter aminovorans (Prokaryotes > Bacteria > Alphaproteobacteria > Aminobacter)
The steps and any description are KEGG's general ones. This genome's genes are matched to them by orthology.
Class: Cellular Processes > Transport and catabolism

[Genes]
AA2016_4116: serine/threonine protein phosphatase [K13444; EC 1.8.3.7]
AA2016_4122: serine/threonine protein phosphatase [K13444; EC 1.8.3.7]
AA2016_0219: asparaginase [K01444; EC 3.5.1.26]
